# RNA processing > RNA 3'-end processing > mRNA polyadenylation > Cleavage and Polyadenylation Specificity Factor (CPSF) complex > component CPSF160/Yhh1

Organism: Sequoiadendron giganteum
Source: MapMan bin assignment (PLAZA 5.0)

Genes assigned to this bin (1):
- SEGI_12165

Identifier: 16.3.1.2.1
Parent bin: RNA processing > RNA 3'-end processing > mRNA polyadenylation > Cleavage and Polyadenylation Specificity Factor (CPSF) complex
